Methylglyoxal degradation in Phascolarctos cinereus

Class: Secondary metabolite metabolism. Proteins placed by automatic annotation (unreviewed entries).

Sub-pathway: (R)-lactate from methylglyoxal
Step 1 of 2: lactoylglutathione lyase (EC 4.4.1.5). Genes: GLO1 (A0A6P5LB48)
  (R)-S-lactoylglutathione = methylglyoxal + glutathione [RHEA:19069]
